Organism: Elaeis guineensis
Source: MapMan bin assignment (PLAZA 5.0)

Genes assigned to this bin (1):
- p5.00_sc00035_p0048

MapMan bin: RNA processing > RNA modification > tRNA methylation > TRM7-TRM732/TRM734 tRNA cytidine/guanosine-methyltransferase complex > component TRM732
Identifier: 16.5.7.2.2
Parent bin: RNA processing > RNA modification > tRNA methylation > TRM7-TRM732/TRM734 tRNA cytidine/guanosine-methyltransferase complex
